L-arginine biosynthesis in Methanobacterium formicicum

Class: Amino-acid biosynthesis. Proteins placed by automatic annotation (unreviewed entries).

Sub-pathway: L-ornithine and N-acetyl-L-glutamate from L-glutamate and N(2)-acetyl-L-ornithine (cyclic)
Step 1 of 1: glutamate N-acetyltransferase (EC 2.3.1.35). Genes: argJ (MB9_1226, A0A089ZV73)
  N(2)-acetyl-L-ornithine + L-glutamate = N-acetyl-L-glutamate + L-ornithine [RHEA:15349]

Sub-pathway: N(2)-acetyl-L-ornithine from L-glutamate
Step 2 of 4: acetylglutamate kinase (EC 2.7.2.8). Genes: argB (MB9_1315, A0A0S4FPK7)
  N-acetyl-L-glutamate + ATP = N-acetyl-L-glutamyl 5-phosphate + ADP [RHEA:14629]
Step 3 of 4: N-acetyl-gamma-glutamyl-phosphate reductase (EC 1.2.1.38). Genes: argC (MB9_1317, A0A0S4FPJ4)
  N-acetyl-L-glutamate 5-semialdehyde + phosphate + NADP(+) = N-acetyl-L-glutamyl 5-phosphate + NADPH + H(+) [RHEA:21588]
Step 4 of 4: acetylornithine transaminase (EC 2.6.1.11). Genes: argD (MB9_2412, A0A090I8R6)
  N(2)-acetyl-L-ornithine + 2-oxoglutarate = N-acetyl-L-glutamate 5-semialdehyde + L-glutamate [RHEA:18049]

Sub-pathway: carbamoyl phosphate from bicarbonate
Step 1 of 1: carbamoyl-phosphate synthase (glutamine-hydrolyzing) (EC 6.3.5.5). Genes: carA (MB9_0562, A0A089ZEU9)
  hydrogencarbonate + L-glutamine + 2 ATP + H2O = carbamoyl phosphate + L-glutamate + 2 ADP + phosphate + 2 H(+) [RHEA:18633]
  L-glutamine + H2O = L-glutamate + NH4(+) [RHEA:15889]
Step 1 of 1: carbamoyl-phosphate synthase (glutamine-hydrolyzing) (EC 6.3.5.5); carbamoyl-phosphate synthase (ammonia) (EC 6.3.4.16). Genes: carB (MB9_0561, A0A090I571)
  hydrogencarbonate + L-glutamine + 2 ATP + H2O = carbamoyl phosphate + L-glutamate + 2 ADP + phosphate + 2 H(+) [RHEA:18633]
  hydrogencarbonate + NH4(+) + 2 ATP = carbamoyl phosphate + 2 ADP + phosphate + 2 H(+) [RHEA:18029]

Sub-pathway: L-arginine from L-ornithine and carbamoyl phosphate
Step 2 of 3: argininosuccinate synthase (EC 6.3.4.5). Genes: argG (MB9_2181, A0A089ZFS2)
  L-citrulline + L-aspartate + ATP = 2-(N(omega)-L-arginino)succinate + AMP + diphosphate + H(+) [RHEA:10932]
Step 3 of 3: argininosuccinate lyase (EC 4.3.2.1). Genes: argH (MB9_1653, A0A089Z9I0)
  2-(N(omega)-L-arginino)succinate = fumarate + L-arginine [RHEA:24020]
